# Solute transport > carrier-mediated transport > APC superfamily > AAAP family > proline transporter (ProT)

Organism: Arabidopsis thaliana
Source: MapMan bin assignment (PLAZA 5.0)

Genes assigned to this bin (3):
- PROT1 (proline transporter 1)
- PROT2 (proline transporter 2)
- ProT3 (proline transporter 3)

Identifier: 24.2.3.4.3
Parent bin: Solute transport > carrier-mediated transport > APC superfamily > AAAP family
